S-adenosylmethioninamine biosynthesis in Bos indicus x Bos taurus

Class: Amine and polyamine biosynthesis. Proteins placed by automatic annotation (unreviewed entries).

Sub-pathway: S-adenosylmethioninamine from S-adenosyl-L-methionine
Step 1 of 1: adenosylmethionine decarboxylase (EC 4.1.1.50). Genes: ENSBIXG00000028188.1 (A0A4W2DNV7), ENSBIXG00000007080.1 (A0A4W2E2S2)
  S-adenosyl-L-methionine + H(+) = S-adenosyl 3-(methylsulfanyl)propylamine + CO2 [RHEA:15981]
